# Cyanoamino acid metabolism - Nicotiana attenuata (coyote tobacco)
KEGG pathway nau00460
Organism: Nicotiana attenuata (coyote tobacco) (Eukaryotes > Plants > Eudicots > Nightshade family)
Derived from the reference map by orthology, which does not show that the pathway is active here.
Class: Metabolism > Metabolism of other amino acids

Reactions
* Formamide => Ammonia. Formamide + H2O <=> Formate + Ammonia (R00524, EC 3.5.1.49). Catalysed by formamidase: 109208879.
* Hydrogen cyanide + L-Cysteine => 3-Cyano-L-alanine. L-Cysteine + Hydrogen cyanide <=> Hydrogen sulfide + 3-Cyano-L-alanine (R03524, EC 4.4.1.9). Catalysed by L-3-cyanoalanine synthase/ cysteine synthase: 109231094, 109243119.
* 3-Cyano-L-alanine => L-Aspartate. 3-Cyano-L-alanine + 2 H2O <=> L-Aspartate + Ammonia (R00486, EC 3.5.5.4). Catalysed by beta-cyano-L-alanine hydratase/nitrilase: 109229286.
* L-Asparagine => L-Aspartate. L-Asparagine + H2O <=> L-Aspartate + Ammonia (R00485, EC 3.5.1.1). Catalysed by L-asparaginase / beta-aspartyl-peptidase: 109223770, 109208775.
* 3-Cyano-L-alanine => L-Asparagine. L-Asparagine <=> 3-Cyano-L-alanine + H2O (R01267, EC 3.5.5.4, 4.2.1.65). Catalysed by beta-cyano-L-alanine hydratase/nitrilase: 109229286.
* 3-Cyano-L-alanine => gamma-Glutamyl-beta-cyanoalanine. 3-Cyano-L-alanine + L-Glutamate <=> gamma-Glutamyl-beta-cyanoalanine + H2O (R03970, EC 2.3.2.2). Catalysed by gamma-glutamyltranspeptidase / glutathione hydrolase / leukotriene-C4 hydrolase: 109208994, 109218703.
* 3-Aminopropiononitrile => gamma-Glutamyl-beta-aminopropiononitrile. 3-Aminopropiononitrile + L-Glutamate <=> gamma-Glutamyl-beta-aminopropiononitrile + H2O (R03971, EC 2.3.2.2). Catalysed by gamma-glutamyltranspeptidase / glutathione hydrolase / leukotriene-C4 hydrolase: 109208994, 109218703.
* Dhurrin => (S)-4-Hydroxymandelonitrile. Dhurrin + H2O <=> (S)-4-Hydroxymandelonitrile + beta-D-Glucose (R10035, EC 3.2.1.21). Catalysed by beta-glucosidase: 109232441, 109238864, 109216074, 109228888, 109239403; beta-glucosidase: 109235471, 109240179, 109205647, 109234023, 109236201, 109240178, 109211436, 109231723, 109239553, 109213055; beta-glucosidase: 109219513, 109212347, 109225359, 109216742, 109216743, 109222485, 109239927, 109206440, 109206510, 109218525, 109205466, 109209672.
* Glycine <=> L-Serine. 5,10-Methylenetetrahydrofolate + Glycine + H2O <=> Tetrahydrofolate + L-Serine (R00945, EC 2.1.2.1). Catalysed by glycine hydroxymethyltransferase: 109209412, 109236558, 109229387, 109238547, 109235679, 109235697, 109206582, 109205248, 109216637.
* Mandelonitrile => Hydrogen cyanide. Mandelonitrile <=> Hydrogen cyanide + Benzaldehyde (R01767, EC 4.1.2.10). Catalysed by (R)-mandelonitrile lyase: 109224695.
* Prunasin => Mandelonitrile. Prunasin + H2O <=> Mandelonitrile + D-Glucose (R02558, EC 3.2.1.21). Catalysed by beta-glucosidase: 109232441, 109238864, 109216074, 109228888, 109239403; beta-glucosidase: 109235471, 109240179, 109205647, 109234023, 109236201, 109240178, 109211436, 109231723, 109239553, 109213055; beta-glucosidase: 109219513, 109212347, 109225359, 109216742, 109216743, 109222485, 109239927, 109206440, 109206510, 109218525, 109205466, 109209672.
* Amygdalin => Prunasin. Prunasin + D-Glucose <=> Amygdalin + H2O (R02985, EC 3.2.1.21). Catalysed by beta-glucosidase: 109232441, 109238864, 109216074, 109228888, 109239403; beta-glucosidase: 109235471, 109240179, 109205647, 109234023, 109236201, 109240178, 109211436, 109231723, 109239553, 109213055; beta-glucosidase: 109219513, 109212347, 109225359, 109216742, 109216743, 109222485, 109239927, 109206440, 109206510, 109218525, 109205466, 109209672.
* Lotaustralin => (2R)-2-Hydroxy-2-methylbutanenitrile. Lotaustralin + H2O <=> (2R)-2-Hydroxy-2-methylbutanenitrile + beta-D-Glucose (R10039, EC 3.2.1.21). Catalysed by beta-glucosidase: 109232441, 109238864, 109216074, 109228888, 109239403; beta-glucosidase: 109235471, 109240179, 109205647, 109234023, 109236201, 109240178, 109211436, 109231723, 109239553, 109213055; beta-glucosidase: 109219513, 109212347, 109225359, 109216742, 109216743, 109222485, 109239927, 109206440, 109206510, 109218525, 109205466, 109209672.
* Linamarin => Acetone cyanohydrin. Linamarin + H2O <=> Acetone cyanohydrin + beta-D-Glucose (R10040, EC 3.2.1.21). Catalysed by beta-glucosidase: 109232441, 109238864, 109216074, 109228888, 109239403; beta-glucosidase: 109235471, 109240179, 109205647, 109234023, 109236201, 109240178, 109211436, 109231723, 109239553, 109213055; beta-glucosidase: 109219513, 109212347, 109225359, 109216742, 109216743, 109222485, 109239927, 109206440, 109206510, 109218525, 109205466, 109209672.
